Organism: Rhodospirillum rubrum ATCC 11170, genome GCF_000013085.1 (Alphaproteobacteria); 4 of 8 orthologous groups of one pathway present.

- Rpe, Ribulose-5-phosphate 3-epimerase (COG0036; EC 5.1.3.1): RRU_RS12440 (WP_011390155.1, 228 aa)
  D-ribulose 5-phosphate = D-xylulose 5-phosphate
- RpiB, Ribose 5-phosphate isomerase B (COG0698; EC 5.3.1.6): RRU_RS06960 (WP_011389089.1, 148 aa), RRU_RS07080 (WP_011389113.1, 158 aa), RRU_RS09495 (WP_011389581.1, 162 aa)
  aldehydo-D-ribose 5-phosphate = D-ribulose 5-phosphate
- TktA, Transketolase (COG0021; EC 2.2.1.1): RRU_RS03105 (WP_011388353.1, 660 aa), RRU_RS12455 (WP_011390158.1, 682 aa)
  D-sedoheptulose 7-phosphate + D-glyceraldehyde 3-phosphate = aldehydo-D-ribose 5-phosphate + D-xylulose 5-phosphate
- TalB, Transaldolase (COG0176; EC 2.2.1.2): RRU_RS07070 (WP_011389111.1, 327 aa)
  D-sedoheptulose 7-phosphate + D-glyceraldehyde 3-phosphate = D-erythrose 4-phosphate + beta-D-fructose 6-phosphate
Not found in this genome: Zwf (COG0364), Pgl (COG0363), Gnd (COG0362), RpiA (COG0120)

Pathway or system: Pentose phosphate pathway.
